Gut microbiome atlas model msp_1118: Alanine, aspartate and glutamate metabolism
Organism: unclassified Lachnospiraceae (metagenomic species pangenome msp_1118)
13 reactions.
The model file names no subsystems; reactions are grouped by the subsystem or pathway that their identifiers have in BiGG, VMH, KEGG or MetaCyc, so a group may be only a fragment of its pathway.

1. 2-Oxoglutaramate amidohydrolase (rxn00200), EC 3.5.1.3
   H2O + 2-Oxoglutaramate => NH3 + 2-Oxoglutarate  (cytosol)

2. L-Glutamate:NADP+ oxidoreductase (transaminating) (rxn00085), EC 1.4.1.13
   NADPH + 2-Oxoglutarate + L-Glutamine + H+ => NADP + 2 L-Glutamate  (cytosol)

3. L-Glutamate:ammonia ligase (ADP-forming) (rxn00187), EC 6.3.1.2
   ATP + NH3 + L-Glutamate => ADP + Phosphate + L-Glutamine + H+  (cytosol)

4. L-Glutamine amidohydrolase (rxn00189), EC 3.5.1.2, 3.5.1.38, 6.3.5.5
   H2O + L-Glutamine => NH3 + L-Glutamate  (cytosol)

5. L-Glutamate 1-carboxy-lyase (rxn00194), EC 4.1.1.15, 4.1.1.19
   L-Glutamate + H+ => CO2 + GABA  (cytosol)

6. 4-Aminobutanoate:2-oxoglutarate aminotransferase (rxn01204), EC 2.6.1.19
   2-Oxoglutarate + GABA <=> L-Glutamate + 4-Oxobutanoate  (cytosol)

7. L-aspartate:L-glutamine amido-ligase (AMP-forming) (rxn00416), EC 6.3.5.4
   H2O + ATP + L-Aspartate + L-Glutamine => PPi + AMP + L-Glutamate + L-Asparagine  (cytosol)

8. L-Glutamate:NADP+ oxidoreductase (deaminating) (rxn00184), EC 1.4.1.3, 1.4.1.4
   NADPH + NH3 + 2-Oxoglutarate + H+ => H2O + NADP + L-Glutamate  (cytosol)

9. 2-Oxosuccinamate amidohydrolase (rxn00254), EC 3.5.1.3
   H2O + 2-Oxosuccinamate => NH3 + Oxaloacetate  (cytosol)

10. L-Aspartic acid:oxygen oxidoreductase (deaminating) (rxn00262), EC 1.4.3.2, 1.4.3.16
   H2O + O2 + L-Aspartate => NH3 + H2O2 + Oxaloacetate  (cytosol)

11. L-Aspartate:ammonia ligase (AMP-forming) (rxn00340), EC 6.3.1.1
   ATP + NH3 + L-Aspartate => PPi + AMP + L-Asparagine  (cytosol)

12. L-Citrulline:L-aspartate ligase (AMP-forming) (rxn01434), EC 6.3.4.5
   ATP + L-Aspartate + Citrulline <=> PPi + AMP + L-Argininosuccinate  (cytosol)

13. N-(L-Argininosuccinate) arginie-lyase (rxn00802), EC 4.3.2.1
   L-Argininosuccinate => L-Arginine + Fumarate  (cytosol)